# Cytoskeleton organisation > microfilament network > actin organisation > regulator protein (WALLIN)

Organism: Oryza brachyantha
Source: MapMan bin assignment (PLAZA 5.0)

Genes assigned to this bin (1):
- OB11G14590

Identifier: 20.2.3.3
Parent bin: Cytoskeleton organisation > microfilament network > actin organisation
